# Polyketide sugar unit biosynthesis - Shewanella spartinae
KEGG pathway sspa00523
Organism: Shewanella spartinae (Prokaryotes > Bacteria > other Gammaproteobacteria > Shewanella)
Derived from the reference map by orthology, which does not show that the pathway is active here.
Class: Metabolism > Metabolism of terpenoids and polyketides

dTDP-L-Rha biosynthesis, Glc-1P => dTDP-L-Rha (module M00793, complete in this genome)
1. D-Glucose 1-phosphate => dTDP-glucose. dTTP + D-Glucose 1-phosphate <=> Diphosphate + dTDP-glucose (R02328, EC 2.7.7.24). Catalysed by glucose-1-phosphate thymidylyltransferase: rfbA (K0I31_07220).
2. dTDP-glucose => dTDP-4-oxo-6-deoxy-D-glucose. dTDP-glucose <=> dTDP-4-oxo-6-deoxy-D-glucose + H2O (R06513, EC 4.2.1.46). Catalysed by dTDP-glucose 4,6-dehydratase: rfbB (K0I31_19330).
3. dTDP-4-oxo-6-deoxy-D-glucose <=> dTDP-4-dehydro-beta-L-rhamnose (R06514, EC 5.1.3.13). Catalysed by dTDP-4-dehydrorhamnose 3,5-epimerase: rfbC (K0I31_19325).
4. dTDP-4-dehydro-beta-L-rhamnose => dTDP-L-rhamnose. dTDP-L-rhamnose + NADP+ <=> dTDP-4-dehydro-beta-L-rhamnose + NADPH + H+ (R02777, EC 1.1.1.133). Catalysed by dTDP-4-dehydrorhamnose reductase: rfbD (K0I31_19335), K0I31_17290.

Modules complete in this genome
- dTDP-L-Rha biosynthesis, Glc-1P => dTDP-L-Rha (M00793)
